One subsystem of phaeogem Hapterophycus canaliculatus MALE, a genome-scale metabolic model of Hapterophycus canaliculatus: 6 reactions and 17 genes.

1. L-aspartate oxidase
   L-aspartate + dioxygen → H+ + 2-iminosuccinate + hydrogen peroxide  (cytosol)
   Genes: (H_canaliculatus_M_contigs43380_1_1) or (H_canaliculatus_M_contigs32348_1_1 and H_canaliculatus_M_contigs43380_1_1 and H_canaliculatus_M_contigs51718_1_1 and H_canaliculatus_M_contigs11116_1_1) or (H_canaliculatus_M_contigs32348_1_1 and H_canaliculatus_M_contigs11116_1_1 and H_canaliculatus_M_contigs51718_1_1)

2. quinolinate synthase
   2-iminosuccinate + glycerone phosphate → quinolinate + 2 H2O + phosphate  (cytosol)
   Genes: (H_canaliculatus_M_contigs68772_1_1 and H_canaliculatus_M_contigs31953_1_1 and H_canaliculatus_M_contigs7237_1_1 and H_canaliculatus_M_contigs51948_1_1) or (H_canaliculatus_M_contigs68772_1_1) or (H_canaliculatus_M_contigs7237_1_1) or (H_canaliculatus_M_contigs68772_1_1 and H_canaliculatus_M_contigs7237_1_1 and H_canaliculatus_M_contigs51948_1_1) or (H_canaliculatus_M_contigs31953_1_1)

3. Nicotinate-nucleotide:pyrophosphate phosphoribosyltransferase
   5-phospho-α-D-ribose 1-diphosphate + quinolinate + 2 H+ → β-nicotinate D-ribonucleotide + diphosphate + CO2  (cytosol)
   Genes: (H_canaliculatus_M_contigs5043_2_1) or (H_canaliculatus_M_contigs19836_1_1 and H_canaliculatus_M_contigs41549_1_1 and H_canaliculatus_M_contigs24674_2_1 and H_canaliculatus_M_contigs24674_1_1) or (H_canaliculatus_M_contigs24674_2_1 and H_canaliculatus_M_contigs24674_1_1) or (H_canaliculatus_M_contigs26947_1_1) or (H_canaliculatus_M_contigs43380_1_1)

4. nicotinate-nucleotide adenylyltransferase
   β-nicotinate D-ribonucleotide + ATP + H+ → nicotinate adenine dinucleotide + diphosphate  (cytosol)
   Genes: (H_canaliculatus_M_contigs9883_1_1) or (H_canaliculatus_M_contigs21025_1_1)

5. Deamido-NAD+:L-glutamine amido-ligase (AMP-forming)
   ATP + nicotinate adenine dinucleotide + L-glutamine + H2O → H+ + L-glutamate + AMP + diphosphate + NAD+  (cytosol)
   Genes: H_canaliculatus_M_contigs2785_1_1

6. NAD+ synthase
   ammonium + ATP + nicotinate adenine dinucleotide → AMP + diphosphate + NAD+ + H+  (cytosol)
   Genes: H_canaliculatus_M_contigs2785_1_1

Genes: H_canaliculatus_M_contigs43380_1_1, H_canaliculatus_M_contigs32348_1_1, H_canaliculatus_M_contigs51718_1_1, H_canaliculatus_M_contigs11116_1_1, H_canaliculatus_M_contigs2785_1_1, H_canaliculatus_M_contigs9883_1_1, H_canaliculatus_M_contigs21025_1_1, H_canaliculatus_M_contigs68772_1_1, H_canaliculatus_M_contigs31953_1_1, H_canaliculatus_M_contigs7237_1_1, H_canaliculatus_M_contigs51948_1_1, H_canaliculatus_M_contigs5043_2_1, H_canaliculatus_M_contigs19836_1_1, H_canaliculatus_M_contigs41549_1_1, H_canaliculatus_M_contigs24674_2_1, H_canaliculatus_M_contigs24674_1_1, H_canaliculatus_M_contigs26947_1_1

Subsystem: NAD de novo biosynthesis I (from aspartate)